GMP biosynthesis in Posidoniimonas polymericola

Class: Purine metabolism. Proteins placed by automatic annotation (unreviewed entries).

Sub-pathway: GMP from XMP (L-Gln route)
Step 1 of 1: GMP synthase (glutamine-hydrolyzing) (EC 6.3.5.2). Genes: guaA_1 (Pla123a_15070, A0A5C5YS35)
  XMP + L-glutamine + ATP + H2O = GMP + L-glutamate + AMP + diphosphate + 2 H(+) [RHEA:11680]
